Metabolism of xenobiotics by cytochrome P450 - Solea senegalensis (Senegalese sole)
KEGG pathway ssen00980
Organism: Solea senegalensis (Senegalese sole) (Eukaryotes > Animals > Fishes > other Teleostei)
Derived from the reference map by orthology, which does not show that the pathway is active here.
Class: Metabolism > Xenobiotics biodegradation and metabolism

## Reactions
  (1R,2S)-Naphthalene 1,2-oxide => (1R)-Hydroxy-(2R)-glutathionyl-1,2-dihydronaphthalene. (1R,2S)-Naphthalene 1,2-oxide + Glutathione <=> (1R)-Hydroxy-(2R)-glutathionyl-1,2-dihydronaphthalene (R07002, EC 2.5.1.18). Catalysed by glutathione S-transferase: mgst3b (122776799); glutathione S-transferase kappa 1: gstk1 (122774917).
  (1R,2S)-Naphthalene 1,2-oxide => 1,2-Dihydronaphthalene-1,2-diol. (1R,2S)-Naphthalene 1,2-oxide + H2O <=> 1,2-Dihydronaphthalene-1,2-diol (R07013, EC 3.3.2.9). Catalysed by microsomal epoxide hydrolase: ephx1 (122784166).
  (1S,2R)-Naphthalene 1,2-oxide => (1R)-Glutathionyl-(2R)-hydroxy-1,2-dihydronaphthalene. (1S,2R)-Naphthalene 1,2-oxide + Glutathione <=> (1R)-Glutathionyl-(2R)-hydroxy-1,2-dihydronaphthalene (R07003, EC 2.5.1.18). Catalysed by glutathione S-transferase: mgst3b; glutathione S-transferase kappa 1: gstk1.
  (1S,2R)-Naphthalene 1,2-oxide => (1S)-Hydroxy-(2S)-glutathionyl-1,2-dihydronaphthalene. (1S,2R)-Naphthalene 1,2-oxide + Glutathione <=> (1S)-Hydroxy-(2S)-glutathionyl-1,2-dihydronaphthalene (R07004, EC 2.5.1.18). Catalysed by glutathione S-transferase: mgst3b; glutathione S-transferase kappa 1: gstk1.
  (1S,2R)-Naphthalene 1,2-oxide => 1,2-Dihydronaphthalene-1,2-diol. (1S,2R)-Naphthalene 1,2-oxide + H2O <=> 1,2-Dihydronaphthalene-1,2-diol (R07014, EC 3.3.2.9). Catalysed by microsomal epoxide hydrolase: ephx1.
  1-Nitronaphthalene-7,8-oxide => 1-Nitro-7-hydroxy-8-glutathionyl-7,8-dihydronaphthalene. 1-Nitronaphthalene-7,8-oxide + Glutathione <=> 1-Nitro-7-hydroxy-8-glutathionyl-7,8-dihydronaphthalene (R07023, EC 2.5.1.18). Catalysed by glutathione S-transferase: mgst3b; glutathione S-transferase kappa 1: gstk1.
  1-Nitronaphthalene-7,8-oxide => 1-Nitro-7-glutathionyl-8-hydroxy-7,8-dihydronaphthalene. 1-Nitronaphthalene-7,8-oxide + Glutathione <=> 1-Nitro-7-glutathionyl-8-hydroxy-7,8-dihydronaphthalene (R07024, EC 2.5.1.18). Catalysed by glutathione S-transferase: mgst3b; glutathione S-transferase kappa 1: gstk1.
  1-Nitronaphthalene-5,6-oxide => 1-Nitro-5-hydroxy-6-glutathionyl-5,6-dihydronaphthalene. 1-Nitronaphthalene-5,6-oxide + Glutathione <=> 1-Nitro-5-hydroxy-6-glutathionyl-5,6-dihydronaphthalene (R07025, EC 2.5.1.18). Catalysed by glutathione S-transferase: mgst3b; glutathione S-transferase kappa 1: gstk1.
  1-Nitronaphthalene-5,6-oxide => 1-Nitro-5-glutathionyl-6-hydroxy-5,6-dihydronaphthalene. 1-Nitronaphthalene-5,6-oxide + Glutathione <=> 1-Nitro-5-glutathionyl-6-hydroxy-5,6-dihydronaphthalene (R07026, EC 2.5.1.18). Catalysed by glutathione S-transferase: mgst3b; glutathione S-transferase kappa 1: gstk1.
  1-Nitronaphthalene-5,6-oxide => 1-Nitro-5,6-dihydroxy-dihydronaphthalene. 1-Nitronaphthalene-5,6-oxide + H2O <=> 1-Nitro-5,6-dihydroxy-dihydronaphthalene (R07027, EC 3.3.2.9). Catalysed by microsomal epoxide hydrolase: ephx1.
  Bromobenzene-3,4-oxide => 3,4-Dihydro-3-hydroxy-4-S-glutathionyl bromobenzene. Bromobenzene-3,4-oxide + Glutathione <=> 3,4-Dihydro-3-hydroxy-4-S-glutathionyl bromobenzene (R07069, EC 2.5.1.18). Catalysed by glutathione S-transferase: mgst3b; glutathione S-transferase kappa 1: gstk1.
  Bromobenzene-3,4-oxide => Bromobenzene-3,4-dihydrodiol. Bromobenzene-3,4-oxide + H2O <=> Bromobenzene-3,4-dihydrodiol (R07071, EC 3.3.2.9). Catalysed by microsomal epoxide hydrolase: ephx1.
  Bromobenzene-2,3-oxide => 2,3-Dihydro-2-S-glutathionyl-3-hydroxy bromobenzene. Bromobenzene-2,3-oxide + Glutathione <=> 2,3-Dihydro-2-S-glutathionyl-3-hydroxy bromobenzene (R07070, EC 2.5.1.18). Catalysed by glutathione S-transferase: mgst3b; glutathione S-transferase kappa 1: gstk1.
  Bromobenzene-2,3-oxide => Bromobenzene-2,3-dihydrodiol. Bromobenzene-2,3-oxide + H2O <=> Bromobenzene-2,3-dihydrodiol (R07072, EC 3.3.2.9). Catalysed by microsomal epoxide hydrolase: ephx1.
  Benzo[a]pyrene => Benzo[a]pyrene-4,5-oxide + Benzo[a]pyrene-9,10-oxide + Benzo[a]pyrene-7,8-oxide. Benzo[a]pyrene + NADPH + Oxygen + H+ <=> Benzo[a]pyrene-9,10-oxide + NADP+ + H2O (R07079, EC 1.14.14.1). Catalysed by cytochrome P450 family 1 subfamily B1: cyp1b1 (122781479).
  Benzo[a]pyrene-7,8-oxide => Benzo[a]pyrene-7,8-dihydrodiol. Benzo[a]pyrene-7,8-oxide + H2O <=> Benzo[a]pyrene-7,8-dihydrodiol (R07082, EC 3.3.2.9). Catalysed by microsomal epoxide hydrolase: ephx1.
  Benzo[a]pyrene-7,8-dihydrodiol => 7,8-Dihydro-7-hydroxy-8-S-glutathionyl-benzo[a]pyrene. Benzo[a]pyrene-7,8-dihydrodiol + Glutathione <=> 7,8-Dihydro-7-hydroxy-8-S-glutathionyl-benzo[a]pyrene + H2O (R07084, EC 2.5.1.18). Catalysed by glutathione S-transferase: mgst3b; glutathione S-transferase kappa 1: gstk1.
  Benzo[a]pyrene-7,8-dihydrodiol => Benzo[a]pyrene-7,8-dihydrodiol-9,10-oxide. Benzo[a]pyrene-7,8-dihydrodiol + NADPH + Oxygen + H+ <=> Benzo[a]pyrene-7,8-dihydrodiol-9,10-oxide + NADP+ + H2O (R07085, EC 1.14.14.1). Catalysed by cytochrome P450 family 1 subfamily B1: cyp1b1.
  9-Hydroxybenzo[a]pyrene => 9-Hydroxybenzo[a]pyrene-4,5-oxide. 9-Hydroxybenzo[a]pyrene + NADPH + Oxygen + H+ <=> 9-Hydroxybenzo[a]pyrene-4,5-oxide + NADP+ + H2O (R07087, EC 1.14.14.1). Catalysed by cytochrome P450 family 1 subfamily B1: cyp1b1.
  Benzo[a]pyrene-4,5-oxide => 4,5-Dihydro-4-hydroxy-5-S-glutathionyl-benzo[a]pyrene. Benzo[a]pyrene-4,5-oxide + Glutathione <=> 4,5-Dihydro-4-hydroxy-5-S-glutathionyl-benzo[a]pyrene (R07083, EC 2.5.1.18). Catalysed by glutathione S-transferase: mgst3b; glutathione S-transferase kappa 1: gstk1.
  Benzo[a]pyrene => Benzo[a]pyrene-4,5-oxide + Benzo[a]pyrene-9,10-oxide + Benzo[a]pyrene-7,8-oxide. Benzo[a]pyrene + NADPH + Oxygen + H+ <=> Benzo[a]pyrene-7,8-oxide + NADP+ + H2O (R07080, EC 1.14.14.1). Catalysed by cytochrome P450 family 1 subfamily B1: cyp1b1.
  Benzo[a]pyrene => Benzo[a]pyrene-4,5-oxide + Benzo[a]pyrene-9,10-oxide + Benzo[a]pyrene-7,8-oxide. Benzo[a]pyrene + NADPH + Oxygen + H+ <=> Benzo[a]pyrene-4,5-oxide + NADP+ + H2O (R07081, EC 1.14.14.1). Catalysed by cytochrome P450 family 1 subfamily B1: cyp1b1.
  2,2-Dichloroacetaldehyde => S-(2,2-Dichloro-1-hydroxy)ethyl glutathione. 2,2-Dichloroacetaldehyde + Glutathione <=> S-(2,2-Dichloro-1-hydroxy)ethyl glutathione (R07091, EC 2.5.1.18). Catalysed by glutathione S-transferase: mgst3b; glutathione S-transferase kappa 1: gstk1.
  1,1-Dichloroethylene epoxide => 2-(S-Glutathionyl)acetyl chloride. 1,1-Dichloroethylene epoxide + Glutathione <=> 2-(S-Glutathionyl)acetyl chloride + Hydrochloric acid (R07092, EC 2.5.1.18). Catalysed by glutathione S-transferase: mgst3b; glutathione S-transferase kappa 1: gstk1.
  2-(S-Glutathionyl)acetyl chloride => 2-(S-Glutathionyl)acetyl glutathione. 2-(S-Glutathionyl)acetyl chloride + Glutathione <=> 2-(S-Glutathionyl)acetyl glutathione + Hydrochloric acid (R07094, EC 2.5.1.18). Catalysed by glutathione S-transferase: mgst3b; glutathione S-transferase kappa 1: gstk1.
  Chloroacetyl chloride => S-(2-Chloroacetyl)glutathione. Chloroacetyl chloride + Glutathione <=> S-(2-Chloroacetyl)glutathione + Hydrochloric acid (R07093, EC 2.5.1.18). Catalysed by glutathione S-transferase: mgst3b; glutathione S-transferase kappa 1: gstk1.
  Chloral hydrate => Trichloroacetate. Chloral hydrate + NAD+ <=> Trichloroacetate + NADH + H+ (R07104, EC 1.2.1.5). Catalysed by aldehyde dehydrogenase (NAD(P)+): aldh3b4 (122769627), aldh3b1 (122785580).
  Chloral hydrate => Trichloroethanol. Chloral hydrate + NADH + H+ <=> Trichloroethanol + NAD+ + H2O (R07105, EC 1.1.1.1). Catalysed by S-(hydroxymethyl)glutathione dehydrogenase / alcohol dehydrogenase: 122778002, 122778852, 122782550, 122782726, 122782727.
  Trichloroethanol <=> Trichloroethanol glucuronide. Trichloroethanol + UDP-glucuronate <=> Trichloroethanol glucuronide + UDP (R07106, EC 2.4.1.17). Catalysed by glucuronosyltransferase: 122758100, 122758512, 122759406, 122761243, 122765455, ugt5g1 (122766377), ugt2b3 (122769575), 122770061, 122770193, 122771988, 122772429, 122772430, 122772517, 122772518, 122772747, 122775800, 122776337, 122779184, 122780215, 122780216.
  Trichloroethene => S-(1,2-Dichlorovinyl)glutathione. Trichloroethene + Glutathione <=> S-(1,2-Dichlorovinyl)glutathione + Hydrochloric acid (R07100, EC 2.5.1.18). Catalysed by glutathione S-transferase: mgst3b; glutathione S-transferase kappa 1: gstk1.
  2-Bromoacetaldehyde => S-(Formylmethyl)glutathione. 2-Bromoacetaldehyde + Glutathione <=> S-(Formylmethyl)glutathione + Hydrobromic acid (R07116, EC 2.5.1.18). Catalysed by glutathione S-transferase: mgst3b; glutathione S-transferase kappa 1: gstk1.
  1,2-Dibromoethane => Glutathione episulfonium ion. 1,2-Dibromoethane + Glutathione + H+ <=> Glutathione episulfonium ion + 2 Hydrobromic acid (R07113, EC 2.5.1.18). Catalysed by glutathione S-transferase: mgst3b; glutathione S-transferase kappa 1: gstk1.
  Aflatoxin B1-exo-8,9-epoxide => Aflatoxin B1exo-8,9-epoxide-GSH. Aflatoxin B1-exo-8,9-epoxide + Glutathione <=> Aflatoxin B1exo-8,9-epoxide-GSH (R09409, EC 2.5.1.18). Catalysed by glutathione S-transferase: mgst3b; glutathione S-transferase kappa 1: gstk1.
  Aflatoxin B1-exo-8,9-epoxide => Aflatoxin B1 diol. Aflatoxin B1-exo-8,9-epoxide + H2O <=> Aflatoxin B1 diol (R09410, EC 3.3.2.9). Catalysed by microsomal epoxide hydrolase: ephx1.
  Aflatoxin B1 dialdehyde <=> 1,2,3,4-Tetrahydro-alpha,7-dihydroxy-beta-(hydroxymethyl)-9-methoxy-3,4-dioxocyclopenta[c][1]benzopyran-6-propanal (R09412). Catalysed by aflatoxin B1 aldehyde reductase: akr7a3 (122767841).
  1,2,3,4-Tetrahydro-alpha,7-dihydroxy-beta-(hydroxymethyl)-9-methoxy-3,4-dioxocyclopenta[c][1]benzopyran-6-propanal <=> 6-[2,3-Dihydroxy-1-(hydroxymethyl)propyl]-1,2-dihydro-7-hydroxy-9-methoxy-cyclopenta[c][1]benzopyran-3,4-dione (R09414). Catalysed by aflatoxin B1 aldehyde reductase: akr7a3.
  Aflatoxin B1 dialdehyde <=> alpha-(1,2-Dihydroxyethyl)-1,2,3,4-tetrahydro-7-hydroxy-9-methoxy-3,4-dioxocyclopenta[c][1]benzopyran-6-acetaldehyde (R09413). Catalysed by aflatoxin B1 aldehyde reductase: akr7a3.
  alpha-(1,2-Dihydroxyethyl)-1,2,3,4-tetrahydro-7-hydroxy-9-methoxy-3,4-dioxocyclopenta[c][1]benzopyran-6-acetaldehyde <=> 6-[2,3-Dihydroxy-1-(hydroxymethyl)propyl]-1,2-dihydro-7-hydroxy-9-methoxy-cyclopenta[c][1]benzopyran-3,4-dione (R09415). Catalysed by aflatoxin B1 aldehyde reductase: akr7a3.
  7,12-Dimethylbenz[a]anthracene => 1a,11b-Dihydro-4,9-dimethylbenz[a]anthra[3,4-b]oxirene. 7,12-Dimethylbenz[a]anthracene + Oxygen + NADPH + H+ <=> 1a,11b-Dihydro-4,9-dimethylbenz[a]anthra[3,4-b]oxirene + H2O + NADP+ (R09416, EC 1.14.14.1). Catalysed by cytochrome P450 family 1 subfamily B1: cyp1b1.
  1a,11b-Dihydro-4,9-dimethylbenz[a]anthra[3,4-b]oxirene => trans-3,4-Dihydro-3,4-dihydroxy-7,12-dimethylbenz[a]anthracene. 1a,11b-Dihydro-4,9-dimethylbenz[a]anthra[3,4-b]oxirene + H2O <=> trans-3,4-Dihydro-3,4-dihydroxy-7,12-dimethylbenz[a]anthracene (R09417, EC 3.3.2.9). Catalysed by microsomal epoxide hydrolase: ephx1.
  trans-3,4-Dihydro-3,4-dihydroxy-7,12-dimethylbenz[a]anthracene => (1aalpha,2beta,3alpha,11calpha)-1a,2,3,11c-Tetrahydro-6,11-dimethylbenzo[6,7]phenanthro[3,4-b]oxirene-2,3-diol. trans-3,4-Dihydro-3,4-dihydroxy-7,12-dimethylbenz[a]anthracene + Oxygen + NADPH + H+ <=> (1aalpha,2beta,3alpha,11calpha)-1a,2,3,11c-Tetrahydro-6,11-dimethylbenzo[6,7]phenanthro[3,4-b]oxirene-2,3-diol + H2O + NADP+ (R09418, EC 1.14.14.1). Catalysed by cytochrome P450 family 1 subfamily B1: cyp1b1.
  4-(N-Nitrosomethylamino)-1-(3-pyridyl)-1-butanone => 4-(Methylnitrosamino)-1-(3-pyridyl)-1-butanol. 4-(N-Nitrosomethylamino)-1-(3-pyridyl)-1-butanone + NADPH + H+ <=> 4-(Methylnitrosamino)-1-(3-pyridyl)-1-butanol + NADP+ (R09420, EC 1.1.1.184). Catalysed by carbonyl reductase 1: cbr1 (122782161).
  Links 4-(Methylnitrosamino)-1-(3-pyridyl)-1-butanol and 4-(Methylnitrosamino)-1-(3-pyridyl)-1-butanol glucuronide. 4-(Methylnitrosamino)-1-(3-pyridyl)-1-butanol + UDP-glucuronate <=> 4-(Methylnitrosamino)-1-(3-pyridyl)-1-butanol glucuronide + UDP (R09426, EC 2.4.1.17). Catalysed by glucuronosyltransferase: 122758100, 122758512, 122759406, 122761243, 122765455, ugt5g1, ugt2b3, 122770061, 122770193, 122771988, 122772429, 122772430, 122772517, 122772518, 122772747, 122775800, 122776337, 122779184, 122780215, 122780216.
  Links 4-(Methylnitrosamino)-1-(3-pyridyl)-1-butanol and NNAL-N-glucuronide. 4-(Methylnitrosamino)-1-(3-pyridyl)-1-butanol + UDP-glucuronate <=> NNAL-N-glucuronide + UDP (R09427, EC 2.4.1.17). Catalysed by glucuronosyltransferase: 122758100, 122758512, 122759406, 122761243, 122765455, ugt5g1, ugt2b3, 122770061, 122770193, 122771988, 122772429, 122772430, 122772517, 122772518, 122772747, 122775800, 122776337, 122779184, 122780215, 122780216.
  7,12-Dimethylbenz[a]anthracene => 7,12-Dimethylbenz[a]anthracene 5,6-oxide. 7,12-Dimethylbenz[a]anthracene + Oxygen + NADPH + H+ <=> 7,12-Dimethylbenz[a]anthracene 5,6-oxide + H2O + NADP+ (R09442, EC 1.14.14.1). Catalysed by cytochrome P450 family 1 subfamily B1: cyp1b1.
  7,12-Dimethylbenz[a]anthracene 5,6-oxide => trans-5,6-Dihydro-5,6-dihydroxy-7,12-dimethylbenz[a]anthracene. 7,12-Dimethylbenz[a]anthracene 5,6-oxide + H2O <=> trans-5,6-Dihydro-5,6-dihydroxy-7,12-dimethylbenz[a]anthracene (R09443, EC 3.3.2.9). Catalysed by microsomal epoxide hydrolase: ephx1.
